Arginine and proline metabolism - Contarinia nasturtii (swede midge)
KEGG pathway cns00330
Organism: Contarinia nasturtii (swede midge) (Eukaryotes > Animals > Insects > Diptera)
The steps and any description are KEGG's general ones. This genome's genes are matched to them by orthology.
Class: Metabolism > Amino acid metabolism

[Proline metabolism (module M00972, complete in this genome)]
Step 1: L-Ornithine <=> L-Glutamate 5-semialdehyde. L-Ornithine + 2-Oxoglutarate <=> L-Glutamate 5-semialdehyde + L-Glutamate (R00667, EC 2.6.1.13). Catalysed by ornithine--oxo-acid transaminase: Oat (116338757).
Step 2: L-Glutamate 5-semialdehyde <=> (S)-1-Pyrroline-5-carboxylate. L-Glutamate 5-semialdehyde <=> (S)-1-Pyrroline-5-carboxylate + H2O (R03314). Non-enzymatic.
Step 3: (S)-1-Pyrroline-5-carboxylate <=> L-Proline. L-Proline + NAD+ <=> (S)-1-Pyrroline-5-carboxylate + NADH + H+ (R01248, EC 1.5.1.2). Catalysed by pyrroline-5-carboxylate reductase: P5cr-2 (116337354), P5cr (116352093). Alternatively: L-Proline + NADP+ <=> (S)-1-Pyrroline-5-carboxylate + NADPH + H+ (R01251, EC 1.5.1.2). Catalysed by pyrroline-5-carboxylate reductase: P5cr-2, P5cr.
Step 4: L-Proline => (S)-1-Pyrroline-5-carboxylate. L-Proline + Quinone <=> (S)-1-Pyrroline-5-carboxylate + Hydroquinone (R01253, EC 1.5.5.2). Catalysed by proline dehydrogenase: slgA (116348713).

[Proline biosynthesis, glutamate => proline (module M00015, complete in this genome)]
Step 1: L-Glutamate => L-Glutamyl 5-phosphate. ATP + L-Glutamate <=> ADP + L-Glutamyl 5-phosphate (R00239, EC 2.7.2.11). Catalysed by delta-1-pyrroline-5-carboxylate synthetase: P5CS (116342319).
Step 2: L-Glutamyl 5-phosphate => L-Glutamate 5-semialdehyde. L-Glutamate 5-semialdehyde + Orthophosphate + NADP+ <=> L-Glutamyl 5-phosphate + NADPH + H+ (R03313, EC 1.2.1.41). Catalysed by delta-1-pyrroline-5-carboxylate synthetase: P5CS.
Step 3: L-Glutamate 5-semialdehyde <=> (S)-1-Pyrroline-5-carboxylate. L-Glutamate 5-semialdehyde <=> (S)-1-Pyrroline-5-carboxylate + H2O (R03314). Non-enzymatic.
Step 4: (S)-1-Pyrroline-5-carboxylate <=> L-Proline. Reaction R01251 (P5cr-2, P5cr), as in step 3 of module M00972.

[Polyamine biosynthesis, arginine => agmatine => putrescine => spermidine (module M00133, partly present)]
Step 1: L-Arginine => Agmatine. Reaction R00566. No gene is listed for this step.
Step 2: Agmatine => Putrescine. Reaction R01157. No gene is listed for this step.
Step 3: New starting compound: S-Adenosyl-L-methionine => S-Adenosylmethioninamine. S-Adenosyl-L-methionine + H+ <=> S-Adenosylmethioninamine + CO2 (R00178, EC 4.1.1.50). Catalysed by S-adenosylmethionine decarboxylase: SamDC (116346345).
Step 4: S-Adenosylmethioninamine + Putrescine => Spermidine. S-Adenosylmethioninamine + Putrescine <=> 5'-Methylthioadenosine + Spermidine (R01920, EC 2.5.1.16). Catalysed by spermidine synthase: SpdS (116348310).

[Further reactions]
* N4-Acetylaminobutanal => 4-Acetamidobutanoate. N4-Acetylaminobutanal + NAD+ + H2O <=> 4-Acetamidobutanoate + NADH + H+ (R05050, EC 1.2.1.3). Catalysed by aldehyde dehydrogenase (NAD+): 116337138, 116346979, Aldh (116350613); aldehyde dehydrogenase family 7 member A1: Aldh7A1 (116344338).
* L-Glutamate 5-semialdehyde => L-Glutamate. L-Glutamate 5-semialdehyde + NADP+ + H2O <=> L-Glutamate + NADPH + H+ (R13148, EC 1.2.1.88). Catalysed by 1-pyrroline-5-carboxylate dehydrogenase: P5CDh1 (116345425).
* L-Ornithine => Putrescine. L-Ornithine <=> Putrescine + CO2 (R00670, EC 4.1.1.17). Catalysed by ornithine decarboxylase: 116348736, 116352189.
* L-Arginine => L-Arginine phosphate. ATP + L-Arginine <=> ADP + L-Arginine phosphate (R00554, EC 2.7.3.3). Catalysed by arginine kinase: Argk1 (116352267), 116339421.
* L-Arginine => N(omega)-Hydroxyarginine. L-Arginine + Oxygen + NADPH + H+ <=> N(omega)-Hydroxyarginine + NADP+ + H2O (R00558, EC 1.14.13.39). Catalysed by nitric-oxide synthase, brain: Nos (116341093).
* N(omega)-Hydroxyarginine => Nitric oxide. NADPH + 2 N(omega)-Hydroxyarginine + 2 Oxygen + H+ <=> NADP+ + 2 Nitric oxide + 2 L-Citrulline + 2 H2O (R00111, EC 1.14.13.39). Catalysed by nitric-oxide synthase, brain: Nos.
* 4-Aminobutanoate => Homocarnosine. Homocarnosine + H2O <=> 4-Aminobutanoate + L-Histidine (R01992, EC 3.4.13.18). Catalysed by cytosolic nonspecific dipeptidase: Cndp2 (116347018).
* 4-Aminobutyraldehyde => 4-Aminobutanoate. 4-Aminobutyraldehyde + NADP+ + H2O <=> 4-Aminobutanoate + NADPH + H+ (R01986, EC 1.2.1.3). Catalysed by aldehyde dehydrogenase (NAD+): 116337138, 116346979, Aldh; aldehyde dehydrogenase family 7 member A1: Aldh7A1.
* 4-Aminobutyraldehyde => 4-Aminobutanoate. 4-Aminobutyraldehyde + NAD+ + H2O <=> 4-Aminobutanoate + NADH + H+ (R02549, EC 1.2.1.3). Catalysed by aldehyde dehydrogenase (NAD+): 116337138, 116346979, Aldh; aldehyde dehydrogenase family 7 member A1: Aldh7A1.
* S-Adenosylmethioninamine + Spermidine => Spermine. S-Adenosylmethioninamine + Spermidine <=> 5'-Methylthioadenosine + Spermine (R02869, EC 2.5.1.22). Catalysed by spermine synthase: Sms (116339096), 116346830.
* Spermine => Spermidine. Spermine + Oxygen + H2O <=> Spermidine + 3-Aminopropanal + Hydrogen peroxide (R09076, EC 1.5.3.16). Catalysed by spermine oxidase: 116345534.
* L-Glutamate 5-semialdehyde => L-Glutamate. L-Glutamate 5-semialdehyde + NAD+ + H2O <=> L-Glutamate + NADH + H+ (R00245, EC 1.2.1.88). Catalysed by 1-pyrroline-5-carboxylate dehydrogenase: P5CDh1.
* (S)-1-Pyrroline-5-carboxylate => L-Glutamate. (S)-1-Pyrroline-5-carboxylate + NAD+ + 2 H2O <=> L-Glutamate + NADH + H+ (R00707, EC 1.2.1.88). Catalysed by 1-pyrroline-5-carboxylate dehydrogenase: P5CDh1.
* L-Proline => Hydroxyproline. L-Proline + 2-Oxoglutarate + Oxygen <=> Hydroxyproline + Succinate + CO2 (R01252, EC 1.14.11.2). Catalysed by prolyl 4-hydroxylase: 116338623, 116347006.
* L-1-Pyrroline-3-hydroxy-5-carboxylate => Hydroxyproline. Hydroxyproline + NAD+ <=> L-1-Pyrroline-3-hydroxy-5-carboxylate + NADH + H+ (R03291, EC 1.5.1.2). Catalysed by pyrroline-5-carboxylate reductase: P5cr-2, P5cr.
* L-1-Pyrroline-3-hydroxy-5-carboxylate => Hydroxyproline. Hydroxyproline + NADP+ <=> L-1-Pyrroline-3-hydroxy-5-carboxylate + NADPH + H+ (R03293, EC 1.5.1.2). Catalysed by pyrroline-5-carboxylate reductase: P5cr-2, P5cr.
* L-4-Hydroxyglutamate semialdehyde => L-erythro-4-Hydroxyglutamate. L-erythro-4-Hydroxyglutamate + NADH + H+ <=> L-4-Hydroxyglutamate semialdehyde + NAD+ + H2O (R05051, EC 1.2.1.88). Catalysed by 1-pyrroline-5-carboxylate dehydrogenase: P5CDh1.
* L-erythro-4-Hydroxyglutamate => (4R)-4-Hydroxy-2-oxoglutarate. L-erythro-4-Hydroxyglutamate + 2-Oxoglutarate <=> (4R)-4-Hydroxy-2-oxoglutarate + L-Glutamate (R05052, EC 2.6.1.1). Catalysed by aspartate aminotransferase, cytoplasmic: 116341697, Got1 (116349851); aspartate aminotransferase, mitochondrial: Got2 (116340712).
* L-1-Pyrroline-3-hydroxy-5-carboxylate => L-erythro-4-Hydroxyglutamate. L-1-Pyrroline-3-hydroxy-5-carboxylate + NAD+ + 2 H2O <=> L-erythro-4-Hydroxyglutamate + NADH + H+ (R04444, EC 1.2.1.88). Catalysed by 1-pyrroline-5-carboxylate dehydrogenase: P5CDh1.
* L-1-Pyrroline-3-hydroxy-5-carboxylate => L-erythro-4-Hydroxyglutamate. L-1-Pyrroline-3-hydroxy-5-carboxylate + NADP+ + 2 H2O <=> L-erythro-4-Hydroxyglutamate + NADPH + H+ (R04445, EC 1.2.1.88). Catalysed by 1-pyrroline-5-carboxylate dehydrogenase: P5CDh1.
* D-Proline => 1-Pyrroline-2-carboxylate. D-Proline + Oxygen <=> 1-Pyrroline-2-carboxylate + Hydrogen peroxide (R02894, EC 1.4.3.3). Catalysed by D-amino-acid oxidase: Daao2 (116342495).

[Modules complete in this genome]
* Proline biosynthesis, glutamate => proline (M00015)
* Proline degradation, proline => glutamate (M00970)
* Proline metabolism (M00972)
